L-lysine biosynthesis via DAP pathway in Diaphorobacter ruginosibacter

Class: Amino-acid biosynthesis. Proteins placed by automatic annotation (unreviewed entries).

Sub-pathway: (S)-tetrahydrodipicolinate from L-aspartate
Step 1 of 4: aspartate kinase (EC 2.7.2.4). Genes: H9K76_14235 (A0A7G9RJJ1)
  L-aspartate + ATP = 4-phospho-L-aspartate + ADP [RHEA:23776]
Step 2 of 4: aspartate-semialdehyde dehydrogenase (EC 1.2.1.11). Genes: asd (H9K76_17290, A0A7G9RL18)
  L-aspartate 4-semialdehyde + phosphate + NADP(+) = 4-phospho-L-aspartate + NADPH + H(+) [RHEA:24284]
Step 3 of 4: 4-hydroxy-tetrahydrodipicolinate synthase (EC 4.3.3.7). Genes: dapA (H9K76_17145, A0A7G9RKZ1), dapA (H9K76_05845, A0A7G9RRY9), dapA (H9K76_07880, A0A7G9RT00)
  L-aspartate 4-semialdehyde + pyruvate = (2S,4S)-4-hydroxy-2,3,4,5-tetrahydrodipicolinate + H2O + H(+) [RHEA:34171]
Step 4 of 4: 4-hydroxy-tetrahydrodipicolinate reductase (EC 1.17.1.8). Genes: dapB (H9K76_22100, A0A7G9RNF9)
  (S)-2,3,4,5-tetrahydrodipicolinate + NAD(+) + H2O = (2S,4S)-4-hydroxy-2,3,4,5-tetrahydrodipicolinate + NADH + H(+) [RHEA:35323]
  (S)-2,3,4,5-tetrahydrodipicolinate + NADP(+) + H2O = (2S,4S)-4-hydroxy-2,3,4,5-tetrahydrodipicolinate + NADPH + H(+) [RHEA:35331]

Sub-pathway: LL-2,6-diaminopimelate from (S)-tetrahydrodipicolinate (succinylase route)
Step 1 of 3: 2,3,4,5-tetrahydropyridine-2,6-dicarboxylate N-succinyltransferase (EC 2.3.1.117). Genes: dapD (H9K76_11255, A0A7G9RUM7)
  (S)-2,3,4,5-tetrahydrodipicolinate + succinyl-CoA + H2O = (S)-2-succinylamino-6-oxoheptanedioate + CoA [RHEA:17325]
Step 3 of 3: succinyl-diaminopimelate desuccinylase (EC 3.5.1.18). Genes: dapE (H9K76_11265, A0A7G9RUM9)
  N-succinyl-(2S,6S)-2,6-diaminopimelate + H2O = (2S,6S)-2,6-diaminopimelate + succinate [RHEA:22608]

Sub-pathway: DL-2,6-diaminopimelate from LL-2,6-diaminopimelate
Step 1 of 1: diaminopimelate epimerase (EC 5.1.1.7). Genes: dapF (H9K76_19770, A0A7G9RMA1)
  (2S,6S)-2,6-diaminopimelate = meso-2,6-diaminopimelate [RHEA:15393]

Sub-pathway: L-lysine from DL-2,6-diaminopimelate
Step 1 of 1: diaminopimelate decarboxylase (EC 4.1.1.20). Genes: lysA (H9K76_18680, A0A7G9RLR2)
  meso-2,6-diaminopimelate + H(+) = L-lysine + CO2 [RHEA:15101]
